Pathway: Mismatch repair - Pseudomonas sediminis
KEGG pathway psej03430
Organism: Pseudomonas sediminis (Prokaryotes > Bacteria > other Gammaproteobacteria > Pseudomonas)
The steps and any description are KEGG's general ones. This genome's genes are matched to them by orthology.
Class: Genetic Information Processing > Replication and repair

## Genes
- mutS (HNQ25_09585): DNA mismatch repair protein MutS [K03555]
- mutL (HNQ25_21190): DNA mismatch repair endonuclease MutL [K03572]
- uvrD (HNQ25_02090): DNA helicase II [K03657; EC 5.6.2.4]
- sbcB (HNQ25_08070): exodeoxyribonuclease I [K01141; EC 3.1.11.1]
- HNQ25_07515: exodeoxyribonuclease VII large subunit [K03601; EC 3.1.11.6]
- HNQ25_05245: exodeoxyribonuclease VII small subunit [K03602; EC 3.1.11.6]
- recJ (HNQ25_07755): single-stranded-DNA-specific exonuclease RecJ [K07462; EC 3.1.-.-]
- HNQ25_05065: single-stranded DNA-binding protein [K03111]
- dnaE (HNQ25_09485): DNA polymerase III subunit alpha [K02337; EC 2.7.7.7]
- dnaN (HNQ25_01520): DNA polymerase III subunit beta [K02338; EC 2.7.7.7]
- dnaX (HNQ25_14355): DNA polymerase III subunit gamma/tau [K02343; EC 2.7.7.7]
- HNQ25_05680: DNA polymerase III subunit delta [K02340; EC 2.7.7.7]
- HNQ25_16265: DNA polymerase III subunit delta' [K02341; EC 2.7.7.7]
- HNQ25_01940: 3'-5' exonuclease [K02342; EC 2.7.7.7]
- HNQ25_04165: 3'-5' exonuclease [K02342; EC 2.7.7.7]
- HNQ25_05955: 3'-5' exonuclease [K02342; EC 2.7.7.7]
- dnaQ (HNQ25_12040): DNA polymerase III subunit epsilon [K02342; EC 2.7.7.7]
- HNQ25_18515: GIY-YIG nuclease family protein [K02342; EC 2.7.7.7]
- HNQ25_07310: DNA polymerase III subunit chi [K02339; EC 2.7.7.7]
- ligA (HNQ25_10900): NAD-dependent DNA ligase LigA [K01972; EC 6.5.1.2]
- ligB (HNQ25_22255): NAD-dependent DNA ligase LigB [K01972; EC 6.5.1.2]
